Organism: Kinneretia DAIF2, genome GCF_015624425.1 (Betaproteobacteria); 6 of 37 orthologous groups of one pathway present.

- MltE, Lytic murein transglycosylase or regulatory protein (may contain LysM/invasin domain), includes type III secretion system proteins IagB/IpgF/YsaH (COG0741): G8A07_RS04795 (WP_249937221.1, 668 aa), G8A07_RS06255 (WP_249937338.1, 199 aa), G8A07_RS13600 (WP_195797490.1, 282 aa), G8A07_RS16760 (WP_195793163.1, 221 aa), G8A07_RS20950 (WP_195793897.1, 317 aa)
- SctG, Type III secretion system pilotin YscW/InvH/MxiM, SctG/YbaY family (COG3126): G8A07_RS01590 (WP_195795395.1, 154 aa)
- SctL, Flagellar biosynthesis/Type III secretion system stator protein FliH/YscL/OrgB/HrpE, SctL family (COG1317): G8A07_RS09375 (WP_195796750.1, 260 aa), G8A07_RS15430 (WP_195792921.1, 223 aa), G8A07_RS18275 (WP_195793431.1, 273 aa)
- SctN, Flagellar biosynthesis/Type III secretion system ATPase FliI/YscN/InvC/EscN, SctN family (COG1157): G8A07_RS09370 (WP_195796749.1, 474 aa), G8A07_RS15425 (WP_195792920.1, 436 aa), G8A07_RS18270 (WP_195793430.1, 440 aa)
- SctQ, Flagellar biosynthesis/Type III secretion system protein FliN/YscQ/SpaO/HrcQ, SctQ family (COG1886): G8A07_RS09345 (WP_195796744.1, 145 aa), G8A07_RS15455 (WP_195792926.1, 119 aa), G8A07_RS18240 (WP_195793424.1, 108 aa), G8A07_RS18245 (WP_195793425.1, 278 aa)
- YopM, Type III secretion system effector YopM, contains leucine-rich repeats (COG4886): G8A07_RS24790 (WP_195794573.1, 436 aa)
Not found in this genome: FlgN (COG3418), LcrH (COG6021), LcrQ (COG6030), SctA (COG6009), SctB (COG6010), SctD (COG6011), SctE (COG5613), SctF (COG6012), SctI (COG6013), SctJ (COG4669), SctK (COG6014), SctO (COG6015), SctP (COG6016), SctR (COG4790), SctS (COG4794), SctT (COG4791), SctU (COG4792), SctV (COG4789), SctW (COG6017), SycN (COG6023), TyeA (COG6024), YlqH (COG2257), YopE (COG6025), YopH (COG5599), YopP (COG6026), YopR (COG6028), YopT (COG6029), YscB (COG6020), YscE (COG6019), YscG (COG6018), YscX (COG6022)

Pathway or system: Type III secretion system.
